Organism: Candidatus Accumulibacter regalis. Proteins placed by automatic annotation (unreviewed entries).

Sub-pathway: (R)-pantoate from 3-methyl-2-oxobutanoate
Step 1 of 2: 3-methyl-2-oxobutanoate hydroxymethyltransferase (EC 2.1.2.11). Genes: panB (AW11_01305, A0A011QLA7)
  (6R)-5,10-methylene-5,6,7,8-tetrahydrofolate + 3-methyl-2-oxobutanoate + H2O = 2-dehydropantoate + (6S)-5,6,7,8-tetrahydrofolate [RHEA:11824]
Step 2 of 2: 2-dehydropantoate 2-reductase (EC 1.1.1.169). Genes: panE (AW11_00283, A0A011QNS2)
  (R)-pantoate + NADP(+) = 2-dehydropantoate + NADPH + H(+) [RHEA:16233]

Sub-pathway: beta-alanine from L-aspartate
Step 1 of 1: aspartate 1-decarboxylase (EC 4.1.1.11). Genes: panD (AW11_01307, A0A011QKB7)
  L-aspartate + H(+) = beta-alanine + CO2 [RHEA:19497]

Sub-pathway: (R)-pantothenate from (R)-pantoate and beta-alanine
Step 1 of 1: pantoate--beta-alanine ligase (AMP-forming) (EC 6.3.2.1). Genes: panC (AW11_01306, A0A011PQW7)
  (R)-pantoate + beta-alanine + ATP = (R)-pantothenate + AMP + diphosphate + H(+) [RHEA:10912]

Pathway: (R)-pantothenate biosynthesis (cofactor biosynthesis) in Candidatus Accumulibacter regalis.
